Organism: Novosphingobium olei. Proteins placed by automatic annotation (unreviewed entries).

Sub-pathway: 5-aminolevulinate from glycine
Step 1 of 1: 5-aminolevulinate synthase (EC 2.3.1.37). Genes: hemA (HHL27_14560, A0A7Y0BR34)
  succinyl-CoA + glycine + H(+) = 5-aminolevulinate + CO2 + CoA [RHEA:12921]

Sub-pathway: coproporphyrinogen-III from 5-aminolevulinate
Step 1 of 4: porphobilinogen synthase (EC 4.2.1.24). Genes: hemB (HHL27_13390, A0A7Y0BQB9)
  2 5-aminolevulinate = porphobilinogen + 2 H2O + H(+) [RHEA:24064]
Step 2 of 4: hydroxymethylbilane synthase (EC 2.5.1.61). Genes: hemC (HHL27_09545, A0A7Y0BNT9)
  4 porphobilinogen + H2O = hydroxymethylbilane + 4 NH4(+) [RHEA:13185]
Step 4 of 4: uroporphyrinogen decarboxylase (EC 4.1.1.37). Genes: hemE (HHL27_13275, A0A7Y0BQF4)
  uroporphyrinogen III + 4 H(+) = coproporphyrinogen III + 4 CO2 [RHEA:19865]

Sub-pathway: protoporphyrinogen-IX from coproporphyrinogen-III (AdoMet route)
Step 1 of 1: coproporphyrinogen dehydrogenase (EC 1.3.98.3). Genes: hemN (HHL27_10635, A0A7Y0GAI1)
  coproporphyrinogen III + 2 S-adenosyl-L-methionine = protoporphyrinogen IX + 2 5'-deoxyadenosine + 2 L-methionine + 2 CO2 [RHEA:15425]

Sub-pathway: protoporphyrin-IX from protoporphyrinogen-IX
Step 1 of 1. Genes: HHL27_13145 (A0A7Y0GAY7)
  protoporphyrinogen IX + 3 A = protoporphyrin IX + 3 AH2 [RHEA:62000]

Pathway: protoporphyrin-IX biosynthesis (porphyrin-containing compound metabolism) in Novosphingobium olei.
